# Escherichia marmotae RHB24-C12

Carbohydrate-active enzymes of this genome, by CAZy family (locus or protein name [GenBank protein]).
Taxonomy ID: 1499973
Lineage: cellular organisms; Bacteria; Pseudomonadati; Pseudomonadota; Gammaproteobacteria; Enterobacterales; Enterobacteriaceae; Escherichia
Glycoside Hydrolases (GH) in 44 proteins; GlycosylTransferases (GT) in 43 proteins; Carbohydrate Esterases (CE) in 3 proteins; Carbohydrate-Binding Modules (CBM) in 8 proteins

GH1
  HVY12_18390 (BglA) [QLP32695.1]
  HVY12_11860 [QLP31516.1]
GH2
  HVY12_19955 (EbgA) [QLP32973.1]
  HVY12_03095 (UidA) [QLP29926.1]
  HVY12_09185 [QLP31036.1]
GH3
  HVY12_22685 (BglX) [QLP33482.1]
  HVY12_04720 (NagZ) [QLP30217.1]
GH4
  HVY12_03850 (CelF) [QLP30059.1]
  HVY12_12430 (MelA) [QLP31623.1]
GH8
  HVY12_15435 (BcsZ) [QLP33675.1]
GH13
  HVY12_15190 (MalS) [QLP32110.1]
  HVY12_11775 (TreC) [QLP31501.1]
  HVY12_01205 (AmyA) [QLP29579.1]
GH23
  HVY12_20795 (MltF) [QLP33126.1]
  HVY12_11380 [QLP33640.1]
  HVY12_18770 (MltC) [QLP33701.1]
  HVY12_01570 (EmtA) [QLP29644.1]
  HVY12_10885 (SltY) [QLP31340.1]
GH23+CBM50+CBM50
  HVY12_09785 (MltD) [QLP31144.1]
GH24
  HVY12_08115 (RrrD) [QLP30828.1]
GH25
  HVY12_22845 [QLP33513.1]
  HVY12_02255 [QLP29775.1]
  HVY12_02250 [QLP29774.1]
GH31
  HVY12_13870 (YicI) [QLP31883.1]
GH32
  HVY12_18870 [QLP32780.1]
GH37
  HVY12_15510 (TreF) [QLP32169.1]
  HVY12_01615 [QLP29653.1]
GH42
  HVY12_06600 [QLP30560.1]
GH63
  HVY12_19975 (YgjK) [QLP32977.1]
GH73
  HVY12_15195 [QLP32111.1]
  HVY12_04845 (FlgJ) [QLP30240.1]
GH77
  HVY12_16080 (MalQ) [QLP32276.1]
GH102
  HVY12_17930 (MltA) [QLP32612.1]
GH103
  HVY12_17390 (MltB) [QLP32509.1]
GH104
  HVY12_00665 [QLP29488.1]
  HVY12_00080 [QLP29386.1]
GH186
  HVY12_05000 (MdoG) [QLP33591.1]
  HVY12_02415 (OpgD) [QLP29805.1]
GHnc
  HVY12_23530 [QLP33826.1]
  HVY12_23965 (fragment) [QLP33914.1]
  HVY12_04770 (YceG) [QLP30225.1]
GT2
  HVY12_15425 (BcsA) [QLP32153.1]
  HVY12_22095 (ArnC) [QLP33370.1]
  HVY12_00310 (WcaA) [QLP33534.1]
  HVY12_21595 [QLP33276.1]
  HVY12_00425 [QLP29446.1]
  HVY12_13675 (WaaH) [QLP31844.1]
  HVY12_04995 (MdoH) [QLP30269.1]
  HVY12_09100 [QLP31020.1]
  HVY12_00330 (WcaE) [QLP29428.1]
  HVY12_05955 (BcsA) [QLP30438.1]
  HVY12_00810 [QLP29515.1]
GT4
  HVY12_00320 (WcaC) [QLP29426.1]
  HVY12_00430 [QLP29447.1]
  HVY12_13735 (WaaB) [QLP31856.1]
  HVY12_00385 (WcaL) [QLP29438.1]
  HVY12_13750 (RfaG) [QLP31859.1]
  HVY12_00355 (WcaI) [QLP29432.1]
GT5
  HVY12_15975 (GlgA) [QLP32256.1]
GT8
  HVY12_13725 (RfaJ) [QLP31854.1]
  HVY12_13730 (WaaO) [QLP31855.1]
GT9
  HVY12_13710 [QLP31851.1]
  HVY12_13755 (RfaQ) [QLP31860.1]
  HVY12_13700 (RfaC) [QLP31849.1]
  HVY12_13695 (RfaF) [QLP31848.1]
GT19
  HVY12_09950 (LpxB) [QLP31168.1]
GT20
  HVY12_01365 (OtsA) [QLP29604.1]
GT26
  HVY12_14570 (RffM) [QLP32002.1]
GT28
  HVY12_10420 (MurG) [QLP31258.1]
GT30
  HVY12_13760 (WaaA) [QLP31861.1]
GT35
  HVY12_16075 (MalP) [QLP32275.1]
  HVY12_15980 (GlgP) [QLP32257.1]
GT51
  HVY12_16205 (MrcA) [QLP32301.1]
  HVY12_20960 (PbpC) [QLP33159.1]
  HVY12_10115 (MrcB) [QLP31199.1]
GT56
  HVY12_14560 (RffT) [QLP32000.1]
GT73
  HVY12_13715 (WaaZ) [QLP31852.1]
GT83
  HVY12_22080 (ArnT) [QLP33367.1]
GT119
  HVY12_10425 (FtsW) [QLP33630.1]
  HVY12_07615 (MrdB) [QLP30734.1]
GT120
  HVY12_14565 (WzyE) [QLP32001.1]
GT121
  HVY12_13705 [QLP31850.1]
GTnc
  HVY12_21615 [QLP33280.1]
  HVY12_07935 (NrfB) [QLP30795.1]
CE8
  HVY12_06935 [QLP30621.1]
CE9
  HVY12_07430 (NagA) [QLP30707.1]
CE11
  HVY12_10390 (LpxC) [QLP31252.1]
CBM34+GH13
  HVY12_08930 (MalZ) [QLP30986.1]
CBM48+GH13
  HVY12_15965 (GlgX) [QLP32254.1]
  HVY12_15960 (GlgB) [QLP32253.1]
CBM50
  HVY12_17610 (NlpD) [QLP32550.1]
  HVY12_18210 [QLP32661.1]
  HVY12_17195 (KbP) [QLP32475.1]
  HVY12_04435 (MepM) [QLP30166.1]